# Variovorax paradoxus CSUSB

Carbohydrate-active enzymes of this genome, by CAZy family (locus or protein name [GenBank protein]).
Taxonomy ID: 34073
Lineage: cellular organisms; Bacteria; Pseudomonadati; Pseudomonadota; Betaproteobacteria; Burkholderiales; Comamonadaceae; Variovorax
Glycoside Hydrolases (GH) in 36 proteins; GlycosylTransferases (GT) in 36 proteins; Polysaccharide Lyases (PL) in 1 proteins; Carbohydrate Esterases (CE) in 3 proteins; Carbohydrate-Binding Modules (CBM) in 11 proteins

GH1+GT4 (1): GOQ09_05200 [QGW84897.1]
GH3 (3): GOQ09_16160 [QGW83016.1]; GOQ09_07195 (NagZ) [QGW81383.1]; GOQ09_04755 [QGW80933.1]
GH13 (6): GOQ09_02300 [QGW80495.1]; GOQ09_10020 [QGW81906.1]; GOQ09_04780 [QGW84890.1]; GOQ09_10065 [QGW81915.1]; GOQ09_10015 [QGW81905.1]; GOQ09_10070 (TreS) [QGW81916.1]
GH15 (2): GOQ09_04675 [QGW80918.1]; GOQ09_04765 [QGW80935.1]
GH19 (1): GOQ09_15655 [QGW82921.1]
GH23 (4): GOQ09_15950 [QGW82976.1]; GOQ09_21455 [QGW83985.1]; GOQ09_04705 [QGW80924.1]; GOQ09_17495 [QGW83257.1]
GH23+CBM50+CBM50 (1): GOQ09_12265 [QGW82304.1]
GH73 (1): GOQ09_21355 (FlgJ) [QGW83967.1]
GH77+GH13 (1): GOQ09_10090 [QGW81920.1]
GH102 (2): GOQ09_25330 [QGW84693.1]; GOQ09_02755 [QGW80578.1]
GH103 (2): GOQ09_17265 (MltB) [QGW83217.1]; GOQ09_05210 [QGW81010.1]
GH144 (1): GOQ09_04760 [QGW80934.1]
GH176 (1): GOQ09_03275 [QGW80667.1]
GH186 (1): GOQ09_16780 [QGW83127.1]
GHnc (3): GOQ09_06045 [QGW84906.1]; GOQ09_19650 [QGW83664.1]; GOQ09_13285 (MltG) [QGW82495.1]
GT1 (1): GOQ09_19630 [QGW83660.1]
GT2 (8): GOQ09_16960 [QGW83162.1]; GOQ09_21675 [QGW84022.1]; GOQ09_03570 [QGW80720.1]; GOQ09_03645 [QGW80735.1]; GOQ09_14550 [QGW82717.1]; GOQ09_03640 [QGW80734.1]; GOQ09_04560 (MdoH) [QGW80897.1]; GOQ09_00850 [QGW80224.1]
GT2+GT2 (1): GOQ09_03635 [QGW80733.1]
GT4 (8): GOQ09_09790 [QGW81863.1]; GOQ09_03270 [QGW84865.1]; GOQ09_06040 [QGW81166.1]; GOQ09_16385 [QGW83055.1]; GOQ09_16365 [QGW83051.1]; GOQ09_03585 [QGW80723.1]; GOQ09_03590 [QGW80724.1]; GOQ09_03580 [QGW80722.1]
GT4+GT4 (1): GOQ09_03615 [QGW80729.1]
GT5 (1): GOQ09_02280 (GlgA) [QGW80491.1]
GT14 (1): GOQ09_05005 [QGW80973.1]
GT19 (1): GOQ09_14900 (LpxB) [QGW82782.1]
GT20 (1): GOQ09_04670 (OtsA) [QGW80917.1]
GT28 (2): GOQ09_04360 (MurG) [QGW80861.1]; GOQ09_24485 [QGW84533.1]
GT30 (1): GOQ09_18935 [QGW83532.1]
GT35 (1): GOQ09_02275 (GlgP) [QGW80490.1]
GT51 (5): GOQ09_00110 [QGW80088.1]; GOQ09_04415 [QGW80870.1]; GOQ09_06870 (PbpC) [QGW81321.1]; GOQ09_05755 [QGW84905.1]; GOQ09_00135 [QGW80093.1]
GT104 (1): GOQ09_09015 (EarP) [QGW81722.1]
GT119 (2): GOQ09_04355 (FtsW) [QGW80860.1]; GOQ09_04450 (RodA) [QGW80877.1]
PL1 (1): GOQ09_22650 (fragment) [QGW85117.1]
CE4 (2): GOQ09_14570 [QGW82721.1]; GOQ09_19790 (PuuE) [QGW83690.1]
CE11 (1): GOQ09_04390 [QGW80867.1]
CBM48+GH13 (5): GOQ09_10060 (GlgB) [QGW81914.1]; GOQ09_10080 (GlgX) [QGW81918.1]; GOQ09_02295 (GlgB) [QGW80494.1]; GOQ09_02290 (GlgX) [QGW80493.1]; GOQ09_10085 (TreZ) [QGW81919.1]
CBM50 (4): GOQ09_25150 [QGW84660.1]; GOQ09_11850 [QGW82230.1]; GOQ09_24305 (LysM) [QGW84498.1]; GOQ09_09115 [QGW81740.1]
CBMnc (1): GOQ09_02030 [QGW80443.1]